RNA biosynthesis > RNA polymerase II-dependent transcription > transcription co-activation > MEDIATOR complex > other components
Eucalyptus grandis, MapMan bin assignment (PLAZA 5.0)

Identifier: 15.3.4.4.5
Parent bin: RNA biosynthesis > RNA polymerase II-dependent transcription > transcription co-activation > MEDIATOR complex
Child terms with annotated genes: RNA biosynthesis > RNA polymerase II-dependent transcription > transcription co-activation > MEDIATOR complex > other components > component MED25 (1); RNA biosynthesis > RNA polymerase II-dependent transcription > transcription co-activation > MEDIATOR complex > other components > component MED26 (2); RNA biosynthesis > RNA polymerase II-dependent transcription > transcription co-activation > MEDIATOR complex > other components > component MED34 (1)

RNA biosynthesis > RNA polymerase II-dependent transcription > transcription co-activation > MEDIATOR complex > other components > component MED25 (1):
- LOC104441266 (mediator of RNA polymerase II transcription subunit 25)

RNA biosynthesis > RNA polymerase II-dependent transcription > transcription co-activation > MEDIATOR complex > other components > component MED26 (2):
LOC104427447, LOC104443860

RNA biosynthesis > RNA polymerase II-dependent transcription > transcription co-activation > MEDIATOR complex > other components > component MED34 (1):
LOC104444212
